Organism: Arabidopsis thaliana
Source: MapMan bin assignment (MapMan store resource 532)

Subgroup 1 (39):
AT1G28120, AT1G50670, AT2G38025, AT2G39320, AT3G02070, AT3G22260, AT3G57810, AT3G62940, AT5G03330, AT5G04250, AT5G67170, OTLD1, UBP1, UBP10, UBP11, UBP12, UBP13, UBP15, UBP16, UBP17, UBP18, UBP19, UBP2, UBP22, UBP23,
UBP24, UBP25, UBP26, UBP27, UBP3, UBP4, UBP5, UBP6, UBP7, UBP8, UBP9, UCH1, UCH2, UCH3

SUMO (9):
AT1G09730, AT3G07090, AT3G48480, AT4G33620, ESD4, OTS2, ULP1A, ULP1B, ULP1D

RUB (14):
- AT5G60190 (Cysteine proteinases superfamily protein)
- COP13 (Proteasome component (PCI) domain protein)
- COP8 (Proteasome component (PCI) domain protein)
- COP9 (COP9 signalosome, subunit CSN8)
- CSN5A (COP9 signalosome 5A)
- CSN5B (COP9-signalosome 5B)
- CSN6A (COP9 signalosome subunit 6A)
- CSN6B (COP9 signalosome subunit 6B)
- FUS12 (proteasome family protein)
- FUS5 (Proteasome component (PCI) domain protein)
- FUS6 (COP9 signalosome complex subunit 1)
- UCH1 (Peptidase C12, ubiquitin carboxyl-terminal hydrolase 1)
- UCH2 (Peptidase C12, ubiquitin carboxyl-terminal hydrolase 1)
- UCH3 (ubiquitin C-terminal hydrolase 3)

UFM (1):
- AT3G48380 (Peptidase C78, ubiquitin fold modifier-specific peptidase 1/ 2)

MapMan bin: Protein homeostasis > ubiquitin-proteasome system > ubiquitin-fold protein deconjugation
Identifier: 19.2.3
Parent bin: Protein homeostasis > ubiquitin-proteasome system
Child terms with annotated genes: Protein homeostasis > ubiquitin-proteasome system > ubiquitin-fold protein deconjugation > ubiquitin deconjugation (39); Protein homeostasis > ubiquitin-proteasome system > ubiquitin-fold protein deconjugation > SUMO deconjugation (9); Protein homeostasis > ubiquitin-proteasome system > ubiquitin-fold protein deconjugation > RUB deconjugation (14); Protein homeostasis > ubiquitin-proteasome system > ubiquitin-fold protein deconjugation > UFM deconjugation (1)
